Chromatin organisation > DNA methylation > RNA-directed DNA methylation (RdDM) pathway > RNA polymerase-IV/V auxiliary factor (RDM4)
Sorghum bicolor, MapMan bin assignment (PLAZA 5.0)

Identifier: 12.5.1.6
Parent bin: Chromatin organisation > DNA methylation > RNA-directed DNA methylation (RdDM) pathway

Genes assigned to this bin (2):
- LOC8070338 (RNA-directed DNA methylation 4)
- LOC8067594 (RNA-directed DNA methylation 4)
